# A0A8I5ZWF8
Organism: Rattus norvegicus (translated from human by orthology)
Identifier: A0A8I5ZWF8

Regulation collected from pathway and interaction resources:
Rbpj represses transcription of A0A8I5ZWF8 [TFactS; PMID 15979417]
Binding partners, no direction known: Atp5pb [HINT, IntAct; PMID 33961781, 37244256, 30021884]; Atp5pf [HINT, IntAct; PMID 33961781, 37244256, 30021884]; ENSRNOG00000066253 [HINT, IntAct; PMID 33961781, 37244256, 30021884]; Sun1 [HPRD, SPIKE; PMID 16169070]